AMP biosynthesis via de novo pathway in Bifidobacterium reuteri DSM 23975

Class: Purine metabolism. Proteins placed by automatic annotation (unreviewed entries).

Sub-pathway: AMP from IMP
Step 1 of 2: adenylosuccinate synthase (EC 6.3.4.4). Genes: purA (BREU_0846, A0A087CXQ9)
  IMP + L-aspartate + GTP = N(6)-(1,2-dicarboxyethyl)-AMP + GDP + phosphate + 2 H(+) [RHEA:15753]
